Protein glycosylation in Burkholderia dolosa

Class: Protein modification. Proteins placed by automatic annotation (unreviewed entries).

Other members. Genes: I6K02_07150 (A0A892I6T8), I6K02_07175 (A0A892IB77)
